Phenylalanine metabolism - Cysteiniphilum sp. QT6929
KEGG pathway cys00360
Organism: Cysteiniphilum sp. QT6929 (Prokaryotes > Bacteria > other Gammaproteobacteria > Cysteiniphilum)
Derived from the reference map by orthology, which does not show that the pathway is active here.
Class: Metabolism > Amino acid metabolism

Reactions
* Phenylpyruvate <=> L-Phenylalanine. L-Phenylalanine + 2-Oxoglutarate <=> Phenylpyruvate + L-Glutamate (R00694, EC 2.6.1.1, 2.6.1.9). Catalysed by aspartate aminotransferase: NYP54_01800, NYP54_09720; histidinol-phosphate aminotransferase: hisC (NYP54_03030).
* Phenylpyruvate => 2-Hydroxyphenylacetate. Phenylpyruvate + Oxygen <=> 2-Hydroxyphenylacetate + CO2 (R01372, EC 1.13.11.27). Catalysed by 4-hydroxyphenylpyruvate dioxygenase: hppD (NYP54_00360).
* L-Phenylalanine => L-Tyrosine. Tetrahydrobiopterin + L-Phenylalanine + Oxygen <=> Dihydrobiopterin + L-Tyrosine + H2O (R01795, EC 1.14.16.1). Catalysed by phenylalanine-4-hydroxylase: phhA (NYP54_00380).
